# Biotin metabolism - Streptococcus ruminantium
KEGG pathway srq00780
Organism: Streptococcus ruminantium (Prokaryotes > Bacteria > Bacilli > Streptococcus)
Derived from the reference map by orthology, which does not show that the pathway is active here.
Class: Metabolism > Metabolism of cofactors and vitamins

[Pimeloyl-ACP biosynthesis, BioC-BioH pathway, malonyl-ACP => pimeloyl-ACP (module M00572, partly present)]
1. Malonyl-[acyl-carrier protein] => Malonyl-[acp] methyl ester. Reaction R09543. No gene is listed for this step.
2. Malonyl-[acp] methyl ester => 3-Ketoglutaryl-[acp] methyl ester. Malonyl-[acp] methyl ester + Malonyl-[acyl-carrier protein] <=> 3-Ketoglutaryl-[acp] methyl ester + CO2 + Acyl-carrier protein (R10115, EC 2.3.1.179). Catalysed by 3-oxoacyl-[acyl-carrier-protein] synthase II: SR187_8075.
3. 3-Ketoglutaryl-[acp] methyl ester => 3-Hydroxyglutaryl-[acp] methyl ester. 3-Ketoglutaryl-[acp] methyl ester + NADPH + H+ <=> 3-Hydroxyglutaryl-[acp] methyl ester + NADP+ (R10116, EC 1.1.1.100). Catalysed by 3-oxoacyl-[acyl-carrier protein] reductase: SR187_8080, SR187_2780.
4. 3-Hydroxyglutaryl-[acp] methyl ester => Enoylglutaryl-[acp] methyl ester. 3-Hydroxyglutaryl-[acp] methyl ester <=> Enoylglutaryl-[acp] methyl ester + H2O (R10117, EC 4.2.1.59). Catalysed by 3-hydroxyacyl-[acyl-carrier-protein] dehydratase: fabZ (SR187_8065).
5. Enoylglutaryl-[acp] methyl ester => Glutaryl-[acp] methyl ester. Reaction R10118. No gene is listed for this step.
6. Glutaryl-[acp] methyl ester => 3-Ketopimeloyl-[acp] methyl ester. Glutaryl-[acp] methyl ester + Malonyl-[acyl-carrier protein] <=> 3-Ketopimeloyl-[acp] methyl ester + CO2 + Acyl-carrier protein (R10119, EC 2.3.1.179). Catalysed by 3-oxoacyl-[acyl-carrier-protein] synthase II: SR187_8075.
7. 3-Ketopimeloyl-[acp] methyl ester => 3-Hydroxypimeloyl-[acp] methyl ester. 3-Ketopimeloyl-[acp] methyl ester + NADPH + H+ <=> 3-Hydroxypimeloyl-[acp] methyl ester + NADP+ (R10120, EC 1.1.1.100). Catalysed by 3-oxoacyl-[acyl-carrier protein] reductase: SR187_8080, SR187_2780.
8. 3-Hydroxypimeloyl-[acp] methyl ester => Enoylpimeloyl-[acp] methyl ester. 3-Hydroxypimeloyl-[acp] methyl ester <=> Enoylpimeloyl-[acp] methyl ester + H2O (R10121, EC 4.2.1.59). Catalysed by 3-hydroxyacyl-[acyl-carrier-protein] dehydratase: fabZ.
9. Enoylpimeloyl-[acp] methyl ester => Pimeloyl-[acyl-carrier protein] methyl ester. Reaction R10122. No gene is listed for this step.
10. Pimeloyl-[acyl-carrier protein] methyl ester => Pimeloyl-[acyl-carrier protein]. Reaction R09725. No gene is listed for this step.

[Further reactions]
Biotin => Biotinyl-5'-AMP. ATP + Biotin <=> Diphosphate + Biotinyl-5'-AMP (R01074, EC 6.3.4.15). Catalysed by BirA family transcriptional regulator, biotin operon repressor / biotin---[acetyl-CoA-carboxylase] ligase: SR187_2600.
Biotinyl-5'-AMP => Holo-[carboxylase]. Biotinyl-5'-AMP + Apo-[carboxylase] <=> AMP + Holo-[carboxylase] (R05145, EC 6.3.4.15). Catalysed by BirA family transcriptional regulator, biotin operon repressor / biotin---[acetyl-CoA-carboxylase] ligase: SR187_2600.
